Thiamine diphosphate biosynthesis in Shewanella amazonensis SB2B

Class: Cofactor biosynthesis. Proteins placed by automatic annotation (unreviewed entries).

Sub-pathway: thiamine phosphate from 4-amino-2-methyl-5-diphosphomethylpyrimidine and 4-methyl-5-(2-phosphoethyl)-thiazole
Step 1 of 1: thiamine phosphate synthase (EC 2.5.1.3). Genes: thiE (Sama_1859, A1S6Q8)
  2-(2-carboxy-4-methylthiazol-5-yl)ethyl phosphate + 4-amino-2-methyl-5-(diphosphooxymethyl)pyrimidine + 2 H(+) = thiamine phosphate + CO2 + diphosphate [RHEA:47848]
  4-methyl-5-(2-phosphooxyethyl)-thiazole + 4-amino-2-methyl-5-(diphosphooxymethyl)pyrimidine + H(+) = thiamine phosphate + diphosphate [RHEA:22328]
  2-[(2R,5Z)-2-carboxy-4-methylthiazol-5(2H)-ylidene]ethyl phosphate + 4-amino-2-methyl-5-(diphosphooxymethyl)pyrimidine + 2 H(+) = thiamine phosphate + CO2 + diphosphate [RHEA:47844]

Sub-pathway: thiamine diphosphate from thiamine phosphate
Step 1 of 1: thiamine-phosphate kinase (EC 2.7.4.16). Genes: thiL (Sama_1021, A1S4C2)
  thiamine phosphate + ATP = thiamine diphosphate + ADP [RHEA:15913]
